Organism: Phyllostachys edulis
Source: MapMan bin assignment (PLAZA 5.0)

Genes assigned to this bin (2):
- PH02Gene08371
- PH02Gene08864

MapMan bin: Cell cycle organisation > mitosis and meiosis > chromosome segregation > kinetochore proteins > NDC80 outer kinetochore complex > component NUF2
Identifier: 13.3.2.3.2.2
Parent bin: Cell cycle organisation > mitosis and meiosis > chromosome segregation > kinetochore proteins > NDC80 outer kinetochore complex
